Pathway: RNA degradation - Flavisolibacter ginsenosidimutans
KEGG pathway fgg03018
Organism: Flavisolibacter ginsenosidimutans (Prokaryotes > Bacteria > Bacteroidota > Flavisolibacter)
Derived from the reference map by orthology, which does not show that the pathway is active here.
Class: Genetic Information Processing > Folding, sorting and degradation

The correct processing, quality control and turnover of cellular RNA molecules are critical to many aspects in the expression of genetic information. In eukaryotes, two major pathways of mRNA decay exist and both pathways are initiated by poly(A) shortening of the mRNA. In the 5' to 3' pathway, this is followed by decapping which then permits the 5' to 3' exonucleolytic degradation of transcripts. In the 3' to 5' pathway, the exosome, a large multisubunit complex, plays a key role. The exosome exists in archaeal cells, too. In bacteria, endoribonuclease E, a key enzyme involved in RNA decay and processing, organizes a protein complex called degradosome. RNase E or R interacts with the phosphate-dependent exoribonuclease polynucleotide phosphorylase, DEAD-box helicases, and additional factors in the RNA-degrading complex.

Genes:
- FSB75_15035: phosphopyruvate hydratase [K01689; EC 4.2.1.11]
- pnp (FSB75_03365): polyribonucleotide nucleotidyltransferase [K00962; EC 2.7.7.8]
- FSB75_04840: DEAD/DEAH box helicase [K11927; EC 5.6.2.7]
- rnr (FSB75_05490): ribonuclease R [K12573; EC 3.1.13.1]
- FSB75_20725: DEAD/DEAH box helicase [K05592; EC 5.6.2.7]
- FSB75_12260: RecQ family ATP-dependent DNA helicase [K03654; EC 5.6.2.4]
- recQ (FSB75_14310): DNA helicase RecQ [K03654; EC 5.6.2.4]
- FSB75_14350: RecQ family ATP-dependent DNA helicase [K03654; EC 5.6.2.4]
- FSB75_16395: transcription termination factor Rho [K03628]
- rny (FSB75_20015): ribonuclease Y [K18682; EC 3.1.-.-]
- pfkA (FSB75_03935): 6-phosphofructokinase [K00850; EC 2.7.1.11]
- dnaK (FSB75_03030): molecular chaperone DnaK [K04043]
- groL (FSB75_20840): chaperonin GroEL [K04077; EC 5.6.1.7]
- ppk1 (FSB75_03290): polyphosphate kinase 1 [K00937; EC 2.7.4.1]
